Organism: Pyrus bretschneideri
Source: PlantRegMap
Method: promoter scan with the factor's binding motif, no further support

Genes with the motif in their promoter (113):
Pbr039499.1, Pbr038815.1, Pbr035914.1, Pbr027935.1, Pbr039609.1, Pbr013336.1, Pbr029329.1, Pbr030839.1, Pbr024319.1, Pbr013309.1, Pbr017786.1, Pbr004604.1, Pbr016478.1, Pbr035107.1, Pbr022228.1, Pbr027785.1, Pbr041191.1, Pbr005974.1, Pbr011396.1, Pbr004955.1, Pbr033622.1, Pbr004134.1, Pbr006832.1, Pbr017617.1, Pbr003782.1,
Pbr005402.1, Pbr031669.1, Pbr000875.1, Pbr032242.1, Pbr012155.1, Pbr035239.1, Pbr024013.2, Pbr017283.1, Pbr034066.1, Pbr039217.1, Pbr016235.1, Pbr020033.1, Pbr020130.1, Pbr014131.1, Pbr011551.1, Pbr012620.1, Pbr000412.1, Pbr026261.1, Pbr012553.1, Pbr001370.1, Pbr004495.1, Pbr028007.1, Pbr036114.1, Pbr038411.1, Pbr022035.1,
Pbr036820.1, Pbr001822.1, Pbr031853.1, Pbr015244.1, Pbr012826.1, Pbr031285.1, Pbr001900.1, Pbr002287.1, Pbr002040.1, Pbr034068.1, Pbr021226.1, Pbr035938.1, Pbr004400.1, Pbr030479.1, Pbr020913.1, Pbr038979.2, Pbr014526.1, Pbr041645.1, Pbr004962.1, Pbr024698.1, Pbr021087.1, Pbr025185.1, Pbr017828.1, Pbr038903.1, Pbr038533.1,
Pbr017854.1, Pbr015891.1, Pbr005702.1, Pbr011500.1, Pbr011308.1, Pbr012030.1, Pbr041005.1, Pbr000735.1, Pbr013488.1, Pbr013123.1, Pbr017680.1, Pbr005045.1, Pbr014764.1, Pbr013552.1, Pbr013830.1, Pbr000581.1, Pbr032160.2, Pbr005754.1, Pbr024661.1, Pbr008363.1, Pbr024096.1, Pbr040451.1, Pbr036193.1, Pbr023654.1, Pbr004436.1,
Pbr028930.1, Pbr002706.1, Pbr017931.1, Pbr027119.1, Pbr024961.1, Pbr032984.1, Pbr032257.1, Pbr011792.1, Pbr009874.1, Pbr016084.1, Pbr036149.1, Pbr033184.1, Pbr008804.1

Regulon: Pbr035514.1 targets
